L-alanine degradation via dehydrogenase pathway in Algoriphagus kandeliae

Class: Amino-acid degradation. Proteins placed by automatic annotation (unreviewed entries).

Sub-pathway: NH(3) and pyruvate from L-alanine
Step 1 of 1: alanine dehydrogenase (EC 1.4.1.1). Genes: ald (E4S40_01200, A0A4Y9R1B9)
  L-alanine + NAD(+) + H2O = pyruvate + NH4(+) + NADH + H(+) [RHEA:18405]
